Organism: Chara braunii
Source: MapMan bin assignment (PLAZA 5.0)

Genes assigned to this bin (3):
- CBR_g47090
- CBR_g72686
- CBR_g19184

MapMan bin: RNA biosynthesis > transcriptional regulation > AP2/ERF  transcription factor superfamily > transcription factor (AP2)
Identifier: 15.5.7.3
Parent bin: RNA biosynthesis > transcriptional regulation > AP2/ERF  transcription factor superfamily
